CTP biosynthesis via de novo pathway in Candidatus Methylopumilus turicensis

Class: Pyrimidine metabolism. Proteins placed by automatic annotation (unreviewed entries).

Sub-pathway: UDP from UMP (UMPK route)
Step 1 of 1: UMP kinase (EC 2.7.4.22). Genes: pyrH (BN1209_0850, A0A0B7IXQ8)
  UMP + ATP = UDP + ADP [RHEA:24400]

Sub-pathway: CTP from UDP
Step 2 of 2: CTP synthase (glutamine hydrolyzing) (EC 6.3.4.2). Genes: pyrG (BN1209_0556, A0A0B7IYV9)
  UTP + L-glutamine + ATP + H2O = CTP + L-glutamate + ADP + phosphate + 2 H(+) [RHEA:26426]
  UTP + NH4(+) + ATP = CTP + ADP + phosphate + 2 H(+) [RHEA:16597]
  L-glutamine + H2O = L-glutamate + NH4(+) [RHEA:15889]
